Gluconeogenesis in Cricetibacter osteomyelitidis

Class: Carbohydrate biosynthesis. Proteins placed by automatic annotation (unreviewed entries).

Member: glucose-6-phosphate isomerase (EC 5.3.1.9). Genes: pgi (EDC44_11830, A0A4R2SX49)
  alpha-D-glucose 6-phosphate = beta-D-fructose 6-phosphate [RHEA:11816]
Member: triose-phosphate isomerase (EC 5.3.1.1). Genes: EDC44_102162 (A0A4R2TJA2), tpiA (EDC44_10621, A0A4R2TM58)
  D-glyceraldehyde 3-phosphate = dihydroxyacetone phosphate [RHEA:18585]
Member: phosphoenolpyruvate carboxykinase (ATP) (EC 4.1.1.49). Genes: pckA (EDC44_10623, A0A4R2T557)
  oxaloacetate + ATP = phosphoenolpyruvate + ADP + CO2 [RHEA:18617]
